One subsystem of EMBL GEMs Rhizobium oryziradicis N19, a genome-scale metabolic model of Rhizobium oryziradicis N19: 17 reactions and 16 genes.
The model file names no subsystems; reactions are grouped by the subsystem or pathway that their identifiers have in BiGG, VMH, KEGG or MetaCyc, so a group may be only a fragment of its pathway.

1. 4 hydroxybenzoate NADPHoxygen oxidoreductase  3 hydroxylating, EC 1.14.13.33
   4-Hydroxybenzoate + H+ + NADPH + O2 -> H2O + NADP+ + 3,4-Dihydroxybenzoate  (cytosol)
   Genes: WP_075641773.1

2. Protocatechuate 3 4 dioxygenase, EC 1.13.11.3
   O2 + 3,4-Dihydroxybenzoate -> 2 H+ + Cis,cis-Butadiene-1,2,4-tricarboxylate  (cytosol)
   Genes: WP_075641777.1 and WP_075641778.1

3. MUCCY kt, EC 5.5.1.2
   H+ + Cis,cis-Butadiene-1,2,4-tricarboxylate -> 4-Carboxymuconolactone  (cytosol)
   Genes: WP_075641779.1

4. 4CMLCL kt, EC 4.1.1.44
   H+ + 4-Carboxymuconolactone -> CO2 + 5-Oxo-4,5-dihydrofuran-2-acetate  (cytosol)
   Genes: WP_075641776.1

5. Mucolactone isomerase, EC 5.3.3.4
   Mucolactone <-> 5-Oxo-4,5-dihydrofuran-2-acetate  (cytosol)
   Genes: WP_075639516.1

6. 3-oxoadipate enol-lactone hydrolase, EC 3.1.1.24
   H2O + 5-Oxo-4,5-dihydrofuran-2-acetate -> H+ + 3-Oxoadipate  (cytosol)
   Genes: WP_075641775.1

7. 3-oxoadipate CoA-transferase, EC 2.8.3.6
   Succinyl-CoA + 3-Oxoadipate -> 3-Oxoadipyl-CoA + Succinate  (cytosol)
   Genes: WP_075641770.1 and WP_075641771.1

8. Feruloyl coenzyme A synthetase  AMP forming, EC 6.2.1.12
   ATP + CoA + 3,4-Dihydroxy-trans-cinnamate -> AMP + Diphosphate + Caffeoyl-CoA  (cytosol)

9. Enoyl CoA hydratasealdolase
   H2O + Caffeoyl-CoA -> Acetyl-CoA + 3,4-dihydroxybenzaldehyde  (cytosol)
   Genes: WP_075640553.1

10. VNDH 3
   H2O + NAD+ + 3,4-dihydroxybenzaldehyde -> 2 H+ + NADH + 3,4-Dihydroxybenzoate  (cytosol)
   Genes: WP_075638347.1

11. Catechol 1,2-dioxygenase;, EC 1.13.11.1
   O2 + Catechol -> 2 H+ + Cis,cis-Muconate  (cytosol)
   Genes: WP_075639408.1

12. Muconate cycloisomerase, EC 5.5.1.1
   H+ + Cis,cis-Muconate <-> Mucolactone  (cytosol)
   Genes: WP_075639409.1

13. Dehydroshikimate dehydratase, EC 4.2.1.118
   3-Dehydroshikimate -> H2O + 3,4-Dihydroxybenzoate  (cytosol)
   Genes: WP_075641693.1

14. Feruloyl coenzyme A synthetase  AMP forming, EC 6.2.1.34
   ATP + CoA + Ferulate -> AMP + Diphosphate + Feruloyl-CoA  (cytosol)

15. Enoyl coa hydratasealdolase, EC 4.1.2.41
   H2O + Feruloyl-CoA -> Acetyl-CoA + Vanillin  (cytosol)
   Genes: WP_075640553.1

16. VanillinNAD oxidoreductase, EC 1.2.1.67
   H2O + NAD+ + Vanillin -> 2 H+ + NADH + Vanillate  (cytosol)
   Genes: WP_075638347.1

17. Vanillateoxygen oxidoreductase  demethylating, EC 1.14.13.82
   H+ + NADH + O2 + Vanillate -> Formaldehyde + H2O + NAD+ + 3,4-Dihydroxybenzoate  (cytosol)
   Genes: WP_075638324.1 and WP_075641209.1

Genes: WP_075641770.1, WP_075641771.1, WP_075641776.1, WP_075641773.1, WP_075640553.1, WP_075639408.1, WP_075641693.1, WP_075639409.1, WP_075641779.1, WP_075639516.1, WP_075641775.1, WP_075641777.1, WP_075641778.1, WP_075638347.1, WP_075638324.1, WP_075641209.1

Subsystem: Aromatic Compounds Degradation, B Ketoadipate pathway